MapMan bin: Protein biosynthesis > ribosome biogenesis > small ribosomal subunit (SSU) > SSU proteome > component RPS19
Species: Tarenaya hassleriana
Database: MapMan bin assignment (PLAZA 5.0)
Identifier: 17.1.3.1.21
Parent bin: Protein biosynthesis > ribosome biogenesis > small ribosomal subunit (SSU) > SSU proteome

Genes assigned to this bin (5):
- THA.LOC104801290
- THA.LOC104802966
- THA.LOC104818339
- THA.LOC104821006
- THA.LOC104822336
